L-lysine biosynthesis via DAP pathway in Cohnella fermenti

Class: Amino-acid biosynthesis. Proteins placed by automatic annotation (unreviewed entries).

Sub-pathway: (S)-tetrahydrodipicolinate from L-aspartate
Step 1 of 4: aspartate kinase (EC 2.7.2.4). Genes: E6C55_20670 (A0A4S4BM98), dapG (E6C55_14570, A0A4V3WF08)
  L-aspartate + ATP = 4-phospho-L-aspartate + ADP [RHEA:23776]
Step 3 of 4: 4-hydroxy-tetrahydrodipicolinate synthase (EC 4.3.3.7). Genes: dapA (E6C55_14575, A0A4S4BU19), dapA (E6C55_12180, A0A4S4BWQ6)
  L-aspartate 4-semialdehyde + pyruvate = (2S,4S)-4-hydroxy-2,3,4,5-tetrahydrodipicolinate + H2O + H(+) [RHEA:34171]
Step 4 of 4: 4-hydroxy-tetrahydrodipicolinate reductase (EC 1.17.1.8). Genes: dapB (E6C55_14410, A0A4S4BTY9)
  (S)-2,3,4,5-tetrahydrodipicolinate + NADP(+) + H2O = (2S,4S)-4-hydroxy-2,3,4,5-tetrahydrodipicolinate + NADPH + H(+) [RHEA:35331]
  (S)-2,3,4,5-tetrahydrodipicolinate + NAD(+) + H2O = (2S,4S)-4-hydroxy-2,3,4,5-tetrahydrodipicolinate + NADH + H(+) [RHEA:35323]

Sub-pathway: DL-2,6-diaminopimelate from (S)-tetrahydrodipicolinate
Step 1 of 1: diaminopimelate dehydrogenase (EC 1.4.1.16). Genes: E6C55_04585 (A0A4S4CBZ7)
  meso-2,6-diaminopimelate + NADP(+) + H2O = (S)-2-amino-6-oxoheptanedioate + NH4(+) + NADPH + H(+) [RHEA:13561]

Sub-pathway: LL-2,6-diaminopimelate from (S)-tetrahydrodipicolinate (succinylase route)
Step 3 of 3: succinyl-diaminopimelate desuccinylase (EC 3.5.1.18). Genes: E6C55_27290 (A0A4S4BHE3)
  N-succinyl-(2S,6S)-2,6-diaminopimelate + H2O = (2S,6S)-2,6-diaminopimelate + succinate [RHEA:22608]

Sub-pathway: DL-2,6-diaminopimelate from LL-2,6-diaminopimelate
Step 1 of 1: diaminopimelate epimerase (EC 5.1.1.7). Genes: dapF (E6C55_26150, A0A4S4BIN8)
  (2S,6S)-2,6-diaminopimelate = meso-2,6-diaminopimelate [RHEA:15393]

Sub-pathway: L-lysine from DL-2,6-diaminopimelate
Step 1 of 1: diaminopimelate decarboxylase (EC 4.1.1.20). Genes: lysA (E6C55_13965, A0A4S4BTF9)
  meso-2,6-diaminopimelate + H(+) = L-lysine + CO2 [RHEA:15101]
